A KEGG organism pathway
Organism: Sphingomonas morindae (Prokaryotes > Bacteria > Alphaproteobacteria > Sphingomonas)
Derived from the reference map by orthology, which does not show that the pathway is active here.
Only part of this genome's gene assignments is listed here.

Genes
  LHA26_15935: glycoside hydrolase family 2 protein [K01192; EC 3.2.1.25]
  LHA26_15960: beta-N-acetylglucosaminidase domain-containing protein [K01197; EC 3.2.1.35]
  LHA26_15955: alpha-L-fucosidase [K01206; EC 3.2.1.51]
  LHA26_16955: alpha-L-fucosidase [K01206; EC 3.2.1.51]
  LHA26_18940: alpha-L-fucosidase [K01206; EC 3.2.1.51]
  LHA26_15980: N(4)-(beta-N-acetylglucosaminyl)-L-asparaginase [K01444; EC 3.5.1.26]
  LHA26_15970: family 20 glycosylhydrolase [K12373; EC 3.2.1.52]

The pathway described above: Lysosome - Sphingomonas morindae
KEGG pathway smor04142
Class: Cellular Processes > Transport and catabolism
